Lipopolysaccharide biosynthesis in Bacteroides fragilis ERR1203962
Subsystem of AGORA2 Bacteroides fragilis ERR1203962, a genome-scale metabolic model of Bacteroides fragilis ERR1203962, version 2.01. It holds 30 reactions and 12 genes.

1. 3-deoxy-D-manno-octulosonic-acid 8-phosphate synthease, reversible (KDOPSr), EC 2.5.1.55
   D-Arabinose 5-phosphate + Water + Phosphoenolpyruvate <-> 3-Deoxy-D-manno-octulosonate 8-phosphate + hydrogenphosphate  (cytosol)
   Genes: ERR1203962.contigs.RAST.CDS.2680

2. 3-deoxy-manno-octulosonate-8-phosphatase (KDOPP), EC 3.1.3.45
   Water + 3-Deoxy-D-manno-octulosonate 8-phosphate -> 3-Deoxy-D-manno-2-octulosonate + hydrogenphosphate  (cytosol)
   Genes: ERR1203962.contigs.RAST.CDS.2550

3. 3-deoxy-manno-octulosonate cytidylyltransferase (KDOCT2), EC 2.7.7.38
   CTP + 3-Deoxy-D-manno-2-octulosonate -> CMP-3-deoxy-D-manno-octulosonate + Diphosphate  (cytosol)
   Genes: ERR1203962.contigs.RAST.CDS.3584

4. 3-deoxy-D-manno-octulosonic acid transferase (CDOSKT), EC 2.4.99.13
   CMP-3-deoxy-D-manno-octulosonate + KDO-lipid IV(A) <-> CMP + proton + KDO(2)-lipid IV(A)  (cytosol)

5. Endotoxin Synthesis (lauroyl transferase) (EDTXS1), EC 2.3.1.-
   Dodecanoyl-ACP (n-C12:0ACP) + KDO(2)-lipid IV(A) -> acyl carrier protein + KDO(2)-lipid IV(A) with laurate  (cytosol)
   Genes: ERR1203962.contigs.RAST.CDS.4069

6. Endotoxin Synthesis (myristoyl transferase) (EDTXS2), EC 2.3.1.-
   KDO(2)-lipid IV(A) with laurate + Myristoyl-ACP (n-C14:0ACP) -> acyl carrier protein + KDO(2)-lipid (A)  (cytosol)

7. heptosyltransferase I (LPS core synthesis) (HEPT1), EC 2.4.1.-
   ADP-L-glycero-D-manno-heptose + KDO(2)-lipid (A) -> ADP + proton + heptosyl-kdo2-lipidA  (cytosol)

8. heptosyltransferase II (LPS core synthesis) (HEPT2), EC 2.4.1.-
   ADP-L-glycero-D-manno-heptose + heptosyl-kdo2-lipidA -> ADP + proton + heptosyl-heptosyl-kdo2-lipidA  (cytosol)

9. LPS heptose kinase I (LPS core synthesis) (HEPK1), EC 2.7.1.166
   ATP + heptosyl-heptosyl-kdo2-lipidA -> ADP + proton + phospho-heptosyl-heptosyl-kdo2-lipidA  (cytosol)

10. heptosyltransferase III (LPS core synthesis) (HEPT3), EC 2.4.1.-
   ADP-L-glycero-D-manno-heptose + phospho-heptosyl-heptosyl-kdo2-lipidA -> ADP + proton + heptosyl-phospho-heptosyl-heptosyl-kdo2-lipidA  (cytosol)

11. LPS heptose kinase II (LPS core synthesis) (HEPK2), EC 2.7.1.167
   ATP + heptosyl-phospho-heptosyl-heptosyl-kdo2-lipidA -> ADP + proton + phospho-heptosyl-phospho-heptosyl-heptosyl-kdo2-lipidA  (cytosol)

12. 3-deoxy-D-manno-octulosonic acid transferase III (LPS core biosynthesis) (MOAT3C), EC 2.4.99.12
   CMP-3-deoxy-D-manno-octulosonate + phospho-heptosyl-phospho-heptosyl-heptosyl-kdo2-lipidA -> CMP + proton + kdo-phospho-heptosyl-phospho-heptosyl-heptosyl-kdo2-lipidA  (cytosol)

13. rhamnosyltransferase I (LPS core biosynthesis) (RHAT1), EC 2.4.1.-
   dTDP-L-rhamnose + kdo-phospho-heptosyl-phospho-heptosyl-heptosyl-kdo2-lipidA -> dTDP + proton + inner core oligosaccharide lipid A (E coli)  (cytosol)

14. glucosyltransferase I (LPS core synthesis) (GLCTR1), EC 2.4.1.-
   inner core oligosaccharide lipid A (E coli) + UDPglucose -> glucosyl-inner core oligosaccharide lipid A + proton + UDP  (cytosol)

15. galactosyltransferase I (LPS core synthesis) (GALT1), EC 2.4.1.-
   glucosyl-inner core oligosaccharide lipid A + UDPglucose -> galactosyl-glucosyl-inner core oligosaccharide lipid A + proton + UDP  (cytosol)

16. glucosyltransferase II (LPS core synthesis) (GLCTR2), EC 2.4.1.-
   galactosyl-glucosyl-inner core oligosaccharide lipid A + UDPglucose -> glucosyl-galactosyl-glucosyl-inner core oligosaccharide lipid A + proton + UDP  (cytosol)

17. glucosyltransferase III (LPS core synthesis) (GLCTR3), EC 2.4.1.-
   glucosyl-galactosyl-glucosyl-inner core oligosaccharide lipid A + UDPglucose -> glucosyl-glucosyl-galactosyl-glucosyl-inner core oligosaccharide lipid A + proton + UDP  (cytosol)

18. heptosyltransferase IV (LPS core synthesis) (HEPT4), EC 2.4.1.56
   ADP-L-glycero-D-manno-heptose + glucosyl-glucosyl-galactosyl-glucosyl-inner core oligosaccharide lipid A -> ADP + core oligosaccharide lipid A + proton  (cytosol)

19. 3-deoxy-D-manno-octulosonic acid transferase (MOAT), EC 2.4.99.12
   CMP-3-deoxy-D-manno-octulosonate + 2,3,23-Tetrakis(beta-hydroxymyristoyl)-D-glucosaminyl-1,6-beta-D-glucosamine 1,4-bisphosphate -> CMP + proton + KDO-lipid IV(A)  (cytosol)

20. sedoheptulose 7-phosphate isomerase (reversible) (S7PIr), EC 5.3.1.-
   Sedoheptulose 7-phosphate <-> D-Glycero-D-manno-heptose 7-phosphate  (cytosol)

21. D-glycero-D-manno-heptose 7-phosphate kinase (GMHEPK), EC 2.7.1.167, 2.7.7.70
   ATP + D-Glycero-D-manno-heptose 7-phosphate -> ADP + D-Glycero-D-manno-heptose 1,7-bisphosphate + proton  (cytosol)

22. D-glycero-D-manno-heptose 1,7-bisphosphate phosphatase (GMHEPPA), EC 3.1.3.82, 3.1.3.83
   D-Glycero-D-manno-heptose 1,7-bisphosphate + Water -> D-Glycero-D-manno-heptose 1-phosphate + hydrogenphosphate  (cytosol)

23. D-glycero-D-manno-hepose 1-phosphate adenyltransferase (GMHEPAT), EC 2.7.1.167, 2.7.7.70
   ATP + D-Glycero-D-manno-heptose 1-phosphate + proton -> ADP-D-glycero-D-manno-heptose + Diphosphate  (cytosol)

24. ADP-D-glycero-D-manno-heptose epimerase (AGMHE), EC 5.1.3.20
   ADP-D-glycero-D-manno-heptose -> ADP-L-glycero-D-manno-heptose  (cytosol)

25. dTDP-4-dehydrorhamnose reductase, reversible (TDPDRRr), EC 1.1.1.133
   dTDP-4-dehydro-6-deoxy-L-mannose(2-) + proton + Nicotinamide adenine dinucleotide phosphate - reduced <-> dTDP-L-rhamnose + Nicotinamide adenine dinucleotide phosphate  (cytosol)
   Genes: ERR1203962.contigs.RAST.CDS.3554 or ERR1203962.contigs.RAST.CDS.1643 or ERR1203962.contigs.RAST.CDS.1020

26. UDP-3-O-acetylglucosamine deacetylase (UHGADA), EC 3.5.1.108
   Water + UDP-3-O-(3-hydroxytetradecanoyl)-N-acetylglucosamine -> Acetate + UDP-3-O-(3-hydroxytetradecanoyl)-D-glucosamine  (cytosol)

27. UDP-3-O-(3-hydroxymyristoyl)glucosamine acyltransferase (U23GAAT), EC 2.3.1.191
   (R)-3-Hydroxytetradecanoyl-[acyl-carrier protein] + UDP-3-O-(3-hydroxytetradecanoyl)-D-glucosamine -> acyl carrier protein + proton + UDP-2,3-bis(3-hydroxytetradecanoyl)glucosamine  (cytosol)
   Genes: ERR1203962.contigs.RAST.CDS.2184

28. Lipid A disaccaride synthase (LPADSS), EC 2.4.1.182
   2,3-Bis(3-hydroxytetradecanoyl)-beta-D-glucosaminyl 1-phosphate + UDP-2,3-bis(3-hydroxytetradecanoyl)glucosamine -> proton + Lipid A Disaccharide + UDP  (cytosol)
   Genes: ERR1203962.contigs.RAST.CDS.1410 or ERR1203962.contigs.RAST.CDS.3201

29. Tetraacyldisaccharide 4kinase (TDSK), EC 2.7.1.130
   ATP + Lipid A Disaccharide -> ADP + proton + 2,3,23-Tetrakis(beta-hydroxymyristoyl)-D-glucosaminyl-1,6-beta-D-glucosamine 1,4-bisphosphate  (cytosol)
   Genes: ERR1203962.contigs.RAST.CDS.3698

30. UDP-sugar hydrolase (USHD), EC 3.6.1.45
   Water + UDP-2,3-bis(3-hydroxytetradecanoyl)glucosamine -> 2 proton + 2,3-Bis(3-hydroxytetradecanoyl)-beta-D-glucosaminyl 1-phosphate + UMP  (cytosol)
   Genes: ERR1203962.contigs.RAST.CDS.2939

Genes: ERR1203962.contigs.RAST.CDS.4069, ERR1203962.contigs.RAST.CDS.3584, ERR1203962.contigs.RAST.CDS.2550, ERR1203962.contigs.RAST.CDS.2680, ERR1203962.contigs.RAST.CDS.1410, ERR1203962.contigs.RAST.CDS.3201, ERR1203962.contigs.RAST.CDS.3554, ERR1203962.contigs.RAST.CDS.1643, ERR1203962.contigs.RAST.CDS.1020, ERR1203962.contigs.RAST.CDS.3698, ERR1203962.contigs.RAST.CDS.2184, ERR1203962.contigs.RAST.CDS.2939